L-tyrosine biosynthesis I

Organism: Ruegeria pomeroyi DSS-3
Source: RPOM246200Cyc 24.0 (computationally predicted pathway/genome database)

Identifier: TYRSYN
Pathway class: L-tyrosine Biosynthesis
Part of: superpathway of aromatic amino acid biosynthesis
Linked pathways: prephenate -> L-phenylalanine biosynthesis I; chorismate -> chorismate biosynthesis I
Evidence: computational

Reactions in order:
1. chorismate => prephenate (EC 5.4.99.5; CHORISMATEMUT-RXN)
   enzyme: chorismate mutase, encoded by SPO_RS16470, SPO_RS15720, SPO_RS07930
2. prephenate + NAD+ => 3-(4-hydroxyphenyl)pyruvate + CO2 + NADH (EC 1.3.1.12; PREPHENATEDEHYDROG-RXN)
   enzyme: cyclohexadienyl dehydrogenase, encoded by SPO_RS16090
3. 3-(4-hydroxyphenyl)pyruvate + L-glutamate <=> L-tyrosine + 2-oxoglutarate (EC 2.6.1.57, 2.6.1.5; TYROSINE-AMINOTRANSFERASE-RXN)
   enzyme: aromatic amino acid aminotransferase, encoded by SPO_RS18880

Genes (5): SPO_RS16470, SPO_RS15720, SPO_RS07930, SPO_RS16090, SPO_RS18880
